Pathway: Carbon fixation pathways in prokaryotes - Actinomyces marmotae
KEGG pathway amam00720
Organism: Actinomyces marmotae (Prokaryotes > Bacteria > Actinomycetota > Actinomyces)
Genes are placed on KEGG's reference pathway by orthology. The organism may not use every step.
Class: Metabolism > Energy metabolism

## Phosphate acetyltransferase-acetate kinase pathway, acetyl-CoA => acetate (module M00579, complete in this genome)
1. Acetyl-CoA <=> Acetyl phosphate. Acetyl-CoA + Orthophosphate <=> CoA + Acetyl phosphate (R00230, EC 2.3.1.8). Catalysed by phosphate acetyltransferase: pta (HPC72_02665).
2. Acetyl phosphate <=> Acetate. ATP + Acetate <=> ADP + Acetyl phosphate (R00315, EC 2.7.2.1). Catalysed by acetate kinase: HPC72_02660.

## Reductive citrate cycle (Arnon-Buchanan cycle) (module M00173, partly present)
1. Acetyl-CoA => Pyruvate. Reaction R01196 or R10866. No gene is listed for this step.
2. Pyruvate => Phosphoenolpyruvate. ATP + Pyruvate + Orthophosphate <=> AMP + Phosphoenolpyruvate + Diphosphate (R00206, EC 2.7.9.1). Catalysed by pyruvate, orthophosphate dikinase: HPC72_01520.
3. Phosphoenolpyruvate => Oxaloacetate. Reaction R00345. No gene is listed for this step.
4. Oxaloacetate => (S)-Malate. (S)-Malate + NAD+ <=> Oxaloacetate + NADH + H+ (R00342, EC 1.1.1.37). Catalysed by malate dehydrogenase: HPC72_03250.
5. (S)-Malate <=> Fumarate. (S)-Malate <=> Fumarate + H2O (R01082, EC 4.2.1.2). Catalysed by fumarate hydratase, class II: fumC (HPC72_03590).
6. Fumarate <=> Succinate. Quinone + Succinate <=> Hydroquinone + Fumarate (R02164, EC 1.3.5.1). Catalysed by succinate dehydrogenase flavoprotein subunit: HPC72_02590; succinate dehydrogenase iron-sulfur subunit: HPC72_02595; succinate dehydrogenase cytochrome b subunit: HPC72_02585.
7. Succinate => Succinyl-CoA. ATP + Succinate + CoA <=> ADP + Orthophosphate + Succinyl-CoA (R00405, EC 6.2.1.5). Catalysed by succinyl-CoA synthetase alpha subunit: sucD (HPC72_07685).
8. Succinyl-CoA => 2-Oxoglutarate. Reaction R01197. No gene is listed for this step.
9. 2-Oxoglutarate => Isocitrate. Isocitrate + NADP+ <=> 2-Oxoglutarate + CO2 + NADPH + H+ (R00267, EC 1.1.1.42). Catalysed by isocitrate dehydrogenase: HPC72_07985.
10. Isocitrate => cis-Aconitate. Isocitrate <=> cis-Aconitate + H2O (R01900, EC 4.2.1.3). Catalysed by aconitate hydratase: acnA (HPC72_04690).
11. cis-Aconitate => Citrate. Citrate <=> cis-Aconitate + H2O (R01325, EC 4.2.1.3). Catalysed by aconitate hydratase: acnA.
12. Citrate => (3S)-Citryl-CoA. Reaction R01322. No gene is listed for this step.
13. (3S)-Citryl-CoA => Oxaloacetate + Acetyl-CoA. Reaction R00354. No gene is listed for this step.

## Further reactions
5,10-Methylenetetrahydrofolate => 5-Methyltetrahydrofolate. 5-Methyltetrahydrofolate + NAD+ <=> 5,10-Methylenetetrahydrofolate + NADH + H+ (R07168, EC 1.5.1.54). Catalysed by methylenetetrahydrofolate reductase (NADH): HPC72_00985.

## Modules complete in this genome
Phosphate acetyltransferase-acetate kinase pathway, acetyl-CoA => acetate (M00579)
